Organism: Gallus gallus

Inferred computationally, by protein orthology, from the curated human pathway; names of forms and residue numbers follow that pathway's proteins.

Steps:

(1) ADRA2A,B,C bind ADR,NAd
ADR, NAd [extracellular region] + ADRA2A,B,C [plasma membrane] => ADRA2A,B,C:ADR,NAd [plasma membrane]
Where:
  ADR, NAd = any of ADR, NAd
  ADR = (R)-adrenaline(1+)
  NAd = (R)-noradrenaline(1+)
  ADRA2A,B,C = any of ADRA2A, ADRA2B, ADRA2C
  ADRA2A,B,C:ADR,NAd = complex of ADR, NAd, ADRA2A,B,C
PMID: 2823383, 8396931, 2172775
Leads on, in another pathway, to: Liganded Gz-activating GPCRs bind inactive heterotrimeric G-protein Gz

Genes (3): ADRA2A, ADRA2B, ADRA2C

Name of the pathway: Adrenaline signalling through Alpha-2 adrenergic receptor
Reactome R-GGA-392023; GO: platelet activation (GO:0030168)

Parent pathway: Platelet Aggregation (Plug Formation)

PMID: 2823383, 10636873, 8099279